Flavobacterium_frigidarium_S25_bc21_testmultiplegenomes (TheMEMOLab/SalmonMicrobialGenomeAtlas_SMGA): Valine, leucine and isoleucine biosynthesis
Organism: Flavobacterium frigidarium
12 reactions and 11 genes.
The model file names no subsystems; reactions are grouped by the subsystem or pathway that their identifiers have in BiGG, VMH, KEGG or MetaCyc, so a group may be only a fragment of its pathway.

- CO2 + NADH + 2-Oxobutanoate <=> NAD+ + D-erythro-3-Methylmalate in the cytosol. 2R 3S 3 methylmalate NAD plus oxidoreductase (EC 1.1.1.85), encoded by Flavobacterium_frigidarium_S25_bc21__testmultiplegenomes.RAST.CDS.3251 or Flavobacterium_frigidarium_S25_bc21__testmultiplegenomes.RAST.CDS.1444.
- H2O + Acetyl-CoA + 3-Methyl-2-oxobutanoate => H+ + CoA + 3-Carboxy-3-hydroxy-4-methylpentanoate in the cytosol. acetyl CoA 3 methyl 2 oxobutanoate C acetyltransferase thioester hydrolysing carboxymethyl forming (EC 2.3.3.13, 4.1.3.12), encoded by Flavobacterium_frigidarium_S25_bc21__testmultiplegenomes.RAST.CDS.3250.
- 3-Carboxy-3-hydroxy-4-methylpentanoate <=> H2O + 2-Isopropylmaleate in the cytosol. 2 Isopropylmalate hydro lyase (EC 4.2.1.33), encoded by Flavobacterium_frigidarium_S25_bc21__testmultiplegenomes.RAST.CDS.1440 or (Flavobacterium_frigidarium_S25_bc21__testmultiplegenomes.RAST.CDS.1438 and Flavobacterium_frigidarium_S25_bc21__testmultiplegenomes.RAST.CDS.1440) or Flavobacterium_frigidarium_S25_bc21__testmultiplegenomes.RAST.CDS.1438.
- 3-Carboxy-2-hydroxy-4-methylpentanoate <=> H2O + 2-Isopropylmaleate in the cytosol. 3 Isopropylmalate hydro lyase (EC 4.2.1.33), encoded by Flavobacterium_frigidarium_S25_bc21__testmultiplegenomes.RAST.CDS.1440 or (Flavobacterium_frigidarium_S25_bc21__testmultiplegenomes.RAST.CDS.1440 and Flavobacterium_frigidarium_S25_bc21__testmultiplegenomes.RAST.CDS.1438) or Flavobacterium_frigidarium_S25_bc21__testmultiplegenomes.RAST.CDS.1438.
- H2O + NAD+ + L-Isoleucine <=> H+ + Ammonium + NADH + (S)-3-Methyl-2-oxopentanoate in the cytosol. L Isoleucine NAD plus oxidoreductasedeaminating (EC 1.4.1.9), encoded by Flavobacterium_frigidarium_S25_bc21__testmultiplegenomes.RAST.CDS.2552.
- NAD+ + 3-Carboxy-2-hydroxy-4-methylpentanoate <=> H+ + NADH + 3-Carboxy-4-methyl-2-oxopentanoate in the cytosol. 3 Isopropylmalate NAD plus oxidoreductase (EC 1.1.1.85), encoded by Flavobacterium_frigidarium_S25_bc21__testmultiplegenomes.RAST.CDS.3251 or Flavobacterium_frigidarium_S25_bc21__testmultiplegenomes.RAST.CDS.1444.
- H+ + 3-Carboxy-4-methyl-2-oxopentanoate => CO2 + 4-Methyl-2-oxopentanoate in the cytosol. R01652, encoded by unknown gene.
- NADP+ + (R)-2,3-Dihydroxy-3-methylbutanoate <=> H+ + NADPH + 2-Oxo-3-hydroxyisovalerate in the cytosol. 2 3 Dihydroxy 3 methylbutanoate NADP plus oxidoreductase isomerizing (EC 1.1.1.86), encoded by Flavobacterium_frigidarium_S25_bc21__testmultiplegenomes.RAST.CDS.3255.
- NADP+ + (R)-2,3-Dihydroxy-3-methylpentanoate <=> H+ + NADPH + (R)-3-Hydroxy-3-methyl-2-oxopentanoate in the cytosol. 2 3 Dihydroxy 3 methylpentanoate NADP plus oxidoreductase isomerizing (EC 1.1.1.86), encoded by Flavobacterium_frigidarium_S25_bc21__testmultiplegenomes.RAST.CDS.3255.
- (R)-2,3-Dihydroxy-3-methylpentanoate => H2O + (S)-3-Methyl-2-oxopentanoate in the cytosol. 2 3 Dihydroxy 3 methylpentanoate hydro lyase (EC 4.2.1.9), encoded by Flavobacterium_frigidarium_S25_bc21__testmultiplegenomes.RAST.CDS.3252.
- H2O + Pyruvate + Acetyl-CoA => H+ + CoA + D-Citramalate in the cytosol. R07399 (EC 2.3.1.182), encoded by Flavobacterium_frigidarium_S25_bc21__testmultiplegenomes.RAST.CDS.1443.
- H+ + Pyruvate + 2-Oxobutanoate => CO2 + (S)-2-Aceto-2-hydroxybutanoate in the cytosol. pyruvate 2 oxobutanoate acetaldehydetransferase decarboxylating (EC 2.2.1.6), encoded by Flavobacterium_frigidarium_S25_bc21__testmultiplegenomes.RAST.CDS.3253 or Flavobacterium_frigidarium_S25_bc21__testmultiplegenomes.RAST.CDS.3254.

Genes: Flavobacterium_frigidarium_S25_bc21__testmultiplegenomes.RAST.CDS.3251, Flavobacterium_frigidarium_S25_bc21__testmultiplegenomes.RAST.CDS.1444, Flavobacterium_frigidarium_S25_bc21__testmultiplegenomes.RAST.CDS.3250, Flavobacterium_frigidarium_S25_bc21__testmultiplegenomes.RAST.CDS.2552, Flavobacterium_frigidarium_S25_bc21__testmultiplegenomes.RAST.CDS.1440, Flavobacterium_frigidarium_S25_bc21__testmultiplegenomes.RAST.CDS.1438, Flavobacterium_frigidarium_S25_bc21__testmultiplegenomes.RAST.CDS.3255, Flavobacterium_frigidarium_S25_bc21__testmultiplegenomes.RAST.CDS.3252, Flavobacterium_frigidarium_S25_bc21__testmultiplegenomes.RAST.CDS.1443, Flavobacterium_frigidarium_S25_bc21__testmultiplegenomes.RAST.CDS.3253, Flavobacterium_frigidarium_S25_bc21__testmultiplegenomes.RAST.CDS.3254